Organism: Zasmidium cellare ATCC 36951. Proteins placed by automatic annotation (unreviewed entries).

Sub-pathway: acetoacetyl-CoA from succinyl-CoA
Step 1 of 1: 3-oxoacid CoA-transferase (EC 2.8.3.5). Genes: M409DRAFT_67223 (A0A6A6CIX3), M409DRAFT_16400 (A0A6A6D755)
  a 3-oxo acid + succinyl-CoA = a 3-oxoacyl-CoA + succinate [RHEA:24564]

Pathway: succinyl-CoA degradation (ketone metabolism) in Zasmidium cellare ATCC 36951.
